Glycogen biosynthesis in Cudoniella acicularis

Class: Glycan biosynthesis. Proteins placed by automatic annotation (unreviewed entries).

Member: glycogen(starch) synthase (EC 2.4.1.11). Genes: G7Y89_g14435 (A0A8H4R4B5)
  [(1->4)-alpha-D-glucosyl](n) + UDP-alpha-D-glucose = [(1->4)-alpha-D-glucosyl](n+1) + UDP + H(+) [RHEA:18549]
Other members. Genes: G7Y89_g13512 (A0A8H4VYL8), G7Y89_g5371 (A0A8H4W3F9)
